Phospholipid metabolism in Aliirhizobium wenxiniae

Class: Lipid metabolism. Proteins placed by automatic annotation (unreviewed entries).

Member: acyl phosphate:glycerol-3-phosphate acyltransferase (EC 2.3.1.275). Genes: plsY (HNQ72_001673, A0A7W9Y4M1)
  an acyl phosphate + sn-glycerol 3-phosphate = a 1-acyl-sn-glycero-3-phosphate + phosphate [RHEA:34075]
Member: phosphate acyltransferase (EC 2.3.1.274). Genes: plsX (HNQ72_001810, A0A7W9Y525)
  a fatty acyl-[ACP] + phosphate = an acyl phosphate + holo-[ACP] [RHEA:42292]
